# Vesicle trafficking > post-Golgi trafficking > vesicle tethering > Golgin-mediated tethering > golgin (CASP)

Organism: Quercus lobata
Source: MapMan bin assignment (PLAZA 5.0)

Genes assigned to this bin (1):
- LOC115963390 (protein CASP)

Identifier: 22.3.4.10.2
Parent bin: Vesicle trafficking > post-Golgi trafficking > vesicle tethering > Golgin-mediated tethering
